Cysteine and methionine metabolism - Mycoplasma yeatsii
KEGG pathway myt00270
Organism: Mycoplasma yeatsii (Prokaryotes > Bacteria > Mycoplasmatota > Mycoplasma)
Derived from the reference map by orthology, which does not show that the pathway is active here.
Class: Metabolism > Amino acid metabolism

## Methionine degradation (module M00035, partly present)
1) L-Methionine => S-Adenosyl-L-methionine. Orthophosphate + Diphosphate + S-Adenosyl-L-methionine <=> ATP + L-Methionine + H2O (R00177, EC 2.5.1.6). Catalysed by S-adenosylmethionine synthetase: metK (MYE_02650).
2) S-Adenosyl-L-methionine => S-Adenosyl-L-homocysteine. S-Adenosyl-L-methionine + DNA cytosine <=> S-Adenosyl-L-homocysteine + 5-Methylcytosine in DNA (R04858, EC 2.1.1.37). Catalysed by DNA (cytosine-5)-methyltransferase 1: MYE_00075, MYE_02875.
3) S-Adenosyl-L-homocysteine => L-Homocysteine. Reaction R00192. No gene is listed for this step.
4) L-Serine + L-Homocysteine => L-Cystathionine. Reaction R01290. No gene is listed for this step.

## Further reactions
* 5'-Methylthioadenosine => 5-Methylthio-D-ribose. 5'-Methylthioadenosine + H2O <=> Adenine + 5-Methylthio-D-ribose (R01401, EC 3.2.2.9). Catalysed by adenosylhomocysteine nucleosidase: mtnN (MYE_01710).
* L-Cystathionine => L-Homocysteine. L-Cystathionine + H2O <=> L-Homocysteine + Ammonia + Pyruvate (R01286, EC 4.4.1.13). Catalysed by cysteine-S-conjugate beta-lyase: MYE_03550.
* S-Adenosyl-L-homocysteine => S-Ribosyl-L-homocysteine. S-Adenosyl-L-homocysteine + H2O <=> S-Ribosyl-L-homocysteine + Adenine (R00194, EC 3.2.2.9). Catalysed by adenosylhomocysteine nucleosidase: mtnN.
* L-Cysteine <=> Pyruvate. L-Cysteine + H2O <=> Hydrogen sulfide + Pyruvate + Ammonia (R00782, EC 4.4.1.13). Catalysed by cysteine-S-conjugate beta-lyase: MYE_03550.
* Mercaptopyruvate => 3-Mercaptolactate. 3-Mercaptolactate + NAD+ <=> Mercaptopyruvate + NADH + H+ (R03104, EC 1.1.1.27). Catalysed by L-lactate dehydrogenase: ldh (MYE_00365).
* L-Cystine => Thiocysteine. L-Cystine + H2O <=> Pyruvate + Ammonia + Thiocysteine (R02408, EC 4.4.1.13). Catalysed by cysteine-S-conjugate beta-lyase: MYE_03550.
